Organism: Aphis glycines. Proteins placed by automatic annotation (unreviewed entries).

Member. Genes: AGLY_008584 (A0A6G0TKT8)
  sphinganine + octadecanoyl-CoA = N-(octadecanoyl)-sphinganine + CoA + H(+) [RHEA:36547]
Other members. Genes: AGLY_008888 (A0A6G0TJK7)

Pathway: sphingolipid metabolism (lipid metabolism) in Aphis glycines.
